Target: Rbmx2
Organism: Rattus norvegicus (translated from human by orthology)
Identifier: B0BN49
Protein name: RNA-binding motif protein, X-linked 2

Regulation collected from pathway and interaction resources:
Binding partners, no direction known: A6J477 [HINT, IntAct, Lit-BM-17; PMID 29360106, 29361316, 33243851, 33509932, 33961781, 22365833]